Organism: Mediterraneibacter faecis. Proteins placed by automatic annotation (unreviewed entries).

Sub-pathway: CO(2) and NH(3) from carbamoyl phosphate
Step 1 of 1: carbamate kinase (EC 2.7.2.2). Genes: GMD21_08960 (A0A844KFB8), arcC (GMD21_13370, A0A844KGL3)
  hydrogencarbonate + NH4(+) + ATP = carbamoyl phosphate + ADP + H2O + H(+) [RHEA:10152]

Pathway: carbamoyl phosphate degradation (metabolic intermediate metabolism) in Mediterraneibacter faecis.
